# Txnl1
Organism: Mus musculus (translated from human by orthology)
Modification: phosphorylation
Evidence: text mining, prediction, high-throughput screens or automatic expansion of pathway diagrams; not curated as such by hand; the effect may be indirect
Protein name: Thioredoxin-like protein 1

Proteins and sites reported downstream:
Nos3: Ser1176 [REACH; PMID 24887083]
Rps6kb1: Thr412 [REACH; PMID 29163161]